# Phvul.011G059800 targets

Organism: Phaseolus vulgaris
Source: PlantRegMap
Method: promoter motif matches that lie in conserved elements or pass the FunTFBS conservation filter

Targets with a functional binding site (FunTFBS) (90):
Phvul.005G099500, Phvul.002G295300, Phvul.009G115100, Phvul.010G063100, Phvul.007G215100, Phvul.010G005400, Phvul.001G144800, Phvul.008G003600, Phvul.005G117000, Phvul.008G278000, Phvul.007G128200, Phvul.002G308000, Phvul.007G027100, Phvul.010G079000, Phvul.001G104500, Phvul.007G136300, Phvul.003G212100, Phvul.003G035100, Phvul.001G249000, Phvul.011G001500, Phvul.001G154200, Phvul.009G236200, Phvul.001G016900, Phvul.009G218200, Phvul.009G001900,
Phvul.006G165000, Phvul.009G207300, Phvul.009G261400, Phvul.011G169000, Phvul.008G027700, Phvul.007G174000, Phvul.009G017500, Phvul.003G015800, Phvul.006G194500, Phvul.004G150000, Phvul.008G233800, Phvul.002G153600, Phvul.002G173800, Phvul.008G108000, Phvul.004G001100, Phvul.009G100900, Phvul.007G102100, Phvul.001G046000, Phvul.009G144300, Phvul.003G245800, Phvul.007G210700, Phvul.003G014700, Phvul.003G080400, Phvul.011G157000, Phvul.002G062600,
Phvul.010G099900, Phvul.003G140500, Phvul.001G255100, Phvul.006G072000, Phvul.008G189100, Phvul.011G180700, Phvul.001G161500, Phvul.003G145400, Phvul.011G083700, Phvul.005G167200, Phvul.011G091600, Phvul.008G148700, Phvul.003G023400, Phvul.011G200800, Phvul.007G111200, Phvul.008G184200, Phvul.003G198400, Phvul.009G200300, Phvul.006G119900, Phvul.005G179600, Phvul.002G061000, Phvul.003G233000, Phvul.003G037100, Phvul.007G012800, Phvul.010G105200,
Phvul.011G212400, Phvul.002G012800, Phvul.007G260900, Phvul.007G092700, Phvul.007G222800, Phvul.007G064100, Phvul.001G212200, Phvul.004G040900, Phvul.010G085600, Phvul.001G038600, Phvul.010G128900, Phvul.005G175300, Phvul.008G159600, Phvul.003G166900, Phvul.009G032100

Targets with a motif in a conserved element (660):
Phvul.008G256300, Phvul.009G191100, Phvul.008G249500, Phvul.004G128100, Phvul.007G182000, Phvul.006G136500, Phvul.003G156000, Phvul.003G013000, Phvul.007G194600, Phvul.009G116900, Phvul.003G046500, Phvul.003G135100, Phvul.003G255700, Phvul.003G058400, Phvul.004G036800, Phvul.004G064700, Phvul.002G128400, Phvul.011G029500, Phvul.009G045000, Phvul.005G113900, Phvul.006G174700, Phvul.007G096000, Phvul.005G150200, Phvul.002G052800, Phvul.005G125800,
Phvul.L002400, Phvul.006G182000, Phvul.009G034300, Phvul.005G148100, Phvul.006G064500, Phvul.010G158800, Phvul.009G233900, Phvul.008G154500, Phvul.002G009200, Phvul.009G186500, Phvul.002G268200, Phvul.007G178500, Phvul.001G239100, Phvul.007G254000, Phvul.001G154100, Phvul.007G036200, Phvul.002G091100, Phvul.011G082500, Phvul.007G071900, Phvul.009G242700, Phvul.010G016200, Phvul.007G091300, Phvul.004G013300, Phvul.007G058900, Phvul.008G000700,
Phvul.001G007500, Phvul.009G148300, Phvul.004G174100, Phvul.004G140300, Phvul.006G109700, Phvul.002G087400, Phvul.006G138300, Phvul.007G133800, Phvul.009G032300, Phvul.010G080000, Phvul.008G180200, Phvul.001G114900, Phvul.010G050000, Phvul.011G039900, Phvul.005G173400, Phvul.003G028400, Phvul.006G182800, Phvul.008G070400, Phvul.007G002300, Phvul.001G177700, Phvul.002G075700, Phvul.003G177100, Phvul.006G106500, Phvul.001G051300, Phvul.007G101900,
Phvul.010G104800, Phvul.007G204700, Phvul.009G005400, Phvul.005G159200, Phvul.007G211300, Phvul.L006400, Phvul.009G140100, Phvul.009G209600, Phvul.008G280800, Phvul.001G131000, Phvul.010G008500, Phvul.001G235200, Phvul.006G127900, Phvul.002G282200, Phvul.005G021900, Phvul.004G049300, Phvul.001G254000, Phvul.007G039900, Phvul.009G243800, Phvul.001G229900, Phvul.002G328700, Phvul.006G142300, Phvul.002G170400, Phvul.002G079100, Phvul.007G058600,
Phvul.007G110800, Phvul.002G095200, Phvul.004G107600, Phvul.008G174100, Phvul.004G068800, Phvul.002G206700, Phvul.004G069500, Phvul.003G012800, Phvul.009G229500, Phvul.002G316500, Phvul.004G036300, Phvul.001G167900, Phvul.003G068500, Phvul.009G240100, Phvul.001G097400, Phvul.001G100500, Phvul.008G190200, Phvul.007G117000, Phvul.010G065900, Phvul.003G140600, Phvul.010G150400, Phvul.002G270500, Phvul.007G059000, Phvul.004G082700, Phvul.007G094200,
Phvul.011G114500, Phvul.005G133800, Phvul.001G058400, Phvul.010G162700, Phvul.006G080000, Phvul.001G197800, Phvul.004G104200, Phvul.008G150300, Phvul.008G185200, Phvul.008G001600, Phvul.011G082800, Phvul.007G281200, Phvul.004G009100, Phvul.005G026200, Phvul.002G238300, Phvul.009G227400, Phvul.002G232200, Phvul.007G192300, Phvul.003G048600, Phvul.002G298400, Phvul.010G131100, Phvul.010G010300, Phvul.001G044900, Phvul.010G064300, Phvul.006G029000,
Phvul.002G024600, Phvul.011G007200, Phvul.009G054400, Phvul.008G248400, Phvul.006G166000, Phvul.001G103900, Phvul.003G091400, Phvul.002G057300, Phvul.002G156600, Phvul.004G146300, Phvul.010G159700, Phvul.008G174600, Phvul.006G199500, Phvul.002G154400, Phvul.001G119500, Phvul.008G112900, Phvul.006G199600, Phvul.002G085500, Phvul.002G300400, Phvul.006G056900, Phvul.011G017800, Phvul.007G026000, Phvul.004G071500, Phvul.003G080600, Phvul.001G143000,
Phvul.001G125700, Phvul.005G020100, Phvul.004G153300, Phvul.007G246100, Phvul.009G041500, Phvul.004G126200, Phvul.002G141100, Phvul.007G042800, Phvul.001G121900, Phvul.001G143200, Phvul.008G081700, Phvul.008G083700, Phvul.003G225100, Phvul.003G012000, Phvul.003G221600, Phvul.003G194400, Phvul.002G194700, Phvul.007G046600, Phvul.001G196300, Phvul.003G041100, Phvul.008G288200, Phvul.007G040400, Phvul.002G208100, Phvul.001G011100, Phvul.002G238900,
Phvul.004G062800, Phvul.007G183000, Phvul.001G102300, Phvul.002G162700, Phvul.008G203000, Phvul.001G162500, Phvul.007G059300, Phvul.002G022600, Phvul.004G009300, Phvul.001G074900, Phvul.011G102900, Phvul.008G193800, Phvul.009G122200, Phvul.008G032500, Phvul.011G027200, Phvul.001G266500, Phvul.003G161800, Phvul.010G065300, Phvul.008G028500, Phvul.004G174700, Phvul.007G252600, Phvul.002G137300, Phvul.006G195200, Phvul.010G082200, Phvul.003G169200,
Phvul.004G084100, Phvul.002G034800, Phvul.001G154700, Phvul.005G168400, Phvul.004G064800, Phvul.007G096300, Phvul.007G215300, Phvul.002G038700, Phvul.006G174600, Phvul.001G233700, Phvul.009G157100, Phvul.001G093400, Phvul.008G273200, Phvul.011G092600, Phvul.001G140200, Phvul.001G082400, Phvul.010G075400, Phvul.006G066800, Phvul.003G209700, Phvul.004G150900, Phvul.011G082300, Phvul.002G072300, Phvul.007G001000, Phvul.002G060000, Phvul.002G218700,
Phvul.006G076400, Phvul.008G093800, Phvul.007G059400, Phvul.004G054000, Phvul.003G151000, Phvul.009G179200, Phvul.008G222400, Phvul.009G143100, Phvul.004G137100, Phvul.008G131100, Phvul.003G241300, Phvul.007G182400, Phvul.004G147900, Phvul.011G196400, Phvul.009G128600, Phvul.008G132000, Phvul.002G326500, Phvul.009G112300, Phvul.001G108000, Phvul.002G109500, Phvul.005G111200, Phvul.007G114300, Phvul.001G262000, Phvul.001G218700, Phvul.003G002400,
Phvul.003G078700, Phvul.006G053500, Phvul.011G105800, Phvul.005G042700, Phvul.009G032500, Phvul.006G196800, Phvul.001G079000, Phvul.001G254200, Phvul.002G329500, Phvul.001G026700, Phvul.005G084800, Phvul.002G010500, Phvul.010G135300, Phvul.011G082200, Phvul.004G177700, Phvul.007G023600, Phvul.008G200800, Phvul.004G153200, Phvul.011G075300, Phvul.003G165900, Phvul.009G109600, Phvul.004G156100, Phvul.010G061900, Phvul.003G170700, Phvul.010G096300,
Phvul.002G093200, Phvul.002G141700, Phvul.002G271400, Phvul.003G149100, Phvul.005G046200, Phvul.009G229900, Phvul.003G127000, Phvul.003G291700, Phvul.006G140300, Phvul.003G108500, Phvul.008G079800, Phvul.006G167600, Phvul.002G083200, Phvul.009G169200, Phvul.001G195100, Phvul.001G073800, Phvul.003G039500, Phvul.004G102900, Phvul.005G032900, Phvul.011G206100, Phvul.007G059100, Phvul.008G202500, Phvul.009G058500, Phvul.009G162700, Phvul.009G204200,
Phvul.003G281600, Phvul.003G047900, Phvul.008G060100, Phvul.009G099700, Phvul.009G130100, Phvul.006G034200, Phvul.003G147000, Phvul.003G163600, Phvul.008G259300, Phvul.008G035700, Phvul.011G159100, Phvul.003G188800, Phvul.005G129700, Phvul.006G070900, Phvul.008G289500, Phvul.008G132700, Phvul.007G067900, Phvul.004G008200, Phvul.001G192900, Phvul.010G138800, Phvul.009G140500, Phvul.003G110400, Phvul.001G032200, Phvul.002G115400, Phvul.003G083300,
Phvul.006G098100, Phvul.005G003500, Phvul.001G190300, Phvul.009G090100, Phvul.002G256200, Phvul.004G087600, Phvul.010G108000, Phvul.002G312500, Phvul.009G007700, Phvul.001G060000, Phvul.006G062600, Phvul.007G091900, Phvul.008G147000, Phvul.008G215200, Phvul.003G160300, Phvul.003G043400, Phvul.001G017100, Phvul.007G064000, Phvul.001G204700, Phvul.009G043400, Phvul.002G073500, Phvul.009G144200, Phvul.008G181900, Phvul.008G008200, Phvul.008G070500,
Phvul.005G111000, Phvul.006G199300, Phvul.009G016600, Phvul.009G062700, Phvul.003G167000, Phvul.011G167200, Phvul.007G059200, Phvul.007G170000, Phvul.007G042000, Phvul.008G111500, Phvul.004G062500, Phvul.008G013700, Phvul.009G010200, Phvul.002G193700, Phvul.005G108400, Phvul.003G011200, Phvul.010G154500, Phvul.006G148800, Phvul.011G075500, Phvul.002G125200, Phvul.003G183400, Phvul.009G143400, Phvul.005G011600, Phvul.003G155000, Phvul.002G126700,
Phvul.003G051300, Phvul.002G227300, Phvul.011G129200, Phvul.008G231900, Phvul.004G005600, Phvul.006G087500, Phvul.011G074500, Phvul.007G059600, Phvul.003G032700, Phvul.006G057200, Phvul.005G118600, Phvul.004G015800, Phvul.003G121500, Phvul.005G085800, Phvul.001G078900, Phvul.010G000200, Phvul.003G187900, Phvul.001G061900, Phvul.004G008400, Phvul.009G147700, Phvul.002G072900, Phvul.002G289100, Phvul.011G077000, Phvul.007G155400, Phvul.002G007500,
Phvul.003G122000, Phvul.010G093900, Phvul.001G267900, Phvul.005G151900, Phvul.002G190000, Phvul.010G157800, Phvul.011G148600, Phvul.007G227500, Phvul.007G224100, Phvul.001G190400, Phvul.001G216400, Phvul.002G095900, Phvul.008G184900, Phvul.005G125400, Phvul.011G097500, Phvul.004G067900, Phvul.007G013000, Phvul.002G106700, Phvul.010G152000, Phvul.011G188600, Phvul.002G012500, Phvul.007G125900, Phvul.001G108700, Phvul.009G093400, Phvul.003G263300,
Phvul.010G063400, Phvul.004G004800, Phvul.011G146900, Phvul.007G058700, Phvul.011G081200, Phvul.007G219200, Phvul.006G059600, Phvul.001G213600, Phvul.002G138400, Phvul.003G010000, Phvul.010G084900, Phvul.005G057600, Phvul.001G177800, Phvul.007G066100, Phvul.007G094100, Phvul.010G160000, Phvul.008G112500, Phvul.001G060400, Phvul.006G143400, Phvul.011G141200, Phvul.006G022300, Phvul.011G136900, Phvul.003G284100, Phvul.001G252600, Phvul.011G107100,
Phvul.009G118100, Phvul.001G021800, Phvul.006G099700, Phvul.010G067900, Phvul.002G092300, Phvul.008G278600, Phvul.001G099500, Phvul.002G077800, Phvul.007G088200, Phvul.002G045400, Phvul.008G226400, Phvul.006G059900, Phvul.011G094900, Phvul.008G053800, Phvul.008G144000, Phvul.011G124800, Phvul.L003300, Phvul.008G280700, Phvul.001G043400, Phvul.010G113800, Phvul.006G149700, Phvul.005G091200, Phvul.006G021900, Phvul.L002200, Phvul.002G230100,
Phvul.006G077500, Phvul.001G197900, Phvul.008G026200, Phvul.007G138900, Phvul.008G036200, Phvul.010G049200, Phvul.003G163700, Phvul.003G086900, Phvul.006G007400, Phvul.011G135600, Phvul.002G014400, Phvul.007G067700, Phvul.006G106900, Phvul.002G017600, Phvul.004G129700, Phvul.010G140200, Phvul.009G090900, Phvul.007G251100, Phvul.008G180700, Phvul.007G210600, Phvul.011G058200, Phvul.002G139400, Phvul.011G087500, Phvul.002G319800, Phvul.003G154800,
Phvul.007G213400, Phvul.009G020600, Phvul.002G243200, Phvul.009G142400, Phvul.011G206200, Phvul.007G187200, Phvul.008G097900, Phvul.008G078400, Phvul.003G155300, Phvul.002G039100, Phvul.007G090500, Phvul.006G004200, Phvul.009G105400, Phvul.003G251000, Phvul.011G004400, Phvul.007G126600, Phvul.001G068200, Phvul.008G163000, Phvul.002G001500, Phvul.004G051600, Phvul.003G200000, Phvul.001G210800, Phvul.001G067600, Phvul.002G029200, Phvul.003G166000,
Phvul.009G253700, Phvul.006G157800, Phvul.003G137400, Phvul.009G254300, Phvul.007G033800, Phvul.003G289800, Phvul.002G319900, Phvul.009G156500, Phvul.009G259600, Phvul.010G065400, Phvul.002G009400, Phvul.001G241200, Phvul.002G131200, Phvul.006G120400, Phvul.003G107700, Phvul.001G007100, Phvul.L004400, Phvul.004G082600, Phvul.007G191000, Phvul.003G255300, Phvul.011G003900, Phvul.002G329600, Phvul.005G098200, Phvul.004G012900, Phvul.007G039800,
Phvul.006G190600, Phvul.004G066200, Phvul.008G058000, Phvul.001G080900, Phvul.007G150500, Phvul.010G068000, Phvul.009G006900, Phvul.006G128900, Phvul.002G161500, Phvul.002G235400, Phvul.010G011700, Phvul.011G036600, Phvul.008G024100, Phvul.008G005500, Phvul.007G135700, Phvul.003G137600, Phvul.004G032900, Phvul.009G053500, Phvul.006G219100, Phvul.008G192900, Phvul.003G255400, Phvul.001G204800, Phvul.010G108400, Phvul.006G037800, Phvul.007G267900,
Phvul.007G234700, Phvul.004G046600, Phvul.002G246100, Phvul.010G135600, Phvul.008G093400, Phvul.008G077000, Phvul.005G093800, Phvul.011G099600, Phvul.008G187800, Phvul.008G125400, Phvul.008G112400, Phvul.010G047100, Phvul.009G184500, Phvul.002G077300, Phvul.001G241500, Phvul.001G159700, Phvul.008G223400, Phvul.001G031800, Phvul.004G057800, Phvul.009G073800, Phvul.005G054400, Phvul.008G054900, Phvul.003G216400, Phvul.002G107600, Phvul.002G240200,
Phvul.007G183100, Phvul.008G141200, Phvul.002G062700, Phvul.005G089400, Phvul.001G220800, Phvul.008G186500, Phvul.003G195900, Phvul.005G029800, Phvul.006G196700, Phvul.004G001400, Phvul.001G216700, Phvul.002G292200, Phvul.006G029700, Phvul.003G148100, Phvul.001G126900, Phvul.006G191900, Phvul.006G184700, Phvul.001G184200, Phvul.003G197900, Phvul.011G200100, Phvul.001G035500, Phvul.002G176300, Phvul.006G130400, Phvul.009G004800, Phvul.001G034900,
Phvul.005G036900, Phvul.008G236500, Phvul.004G163500, Phvul.010G108800, Phvul.003G217600, Phvul.005G034000, Phvul.007G146300, Phvul.003G126900, Phvul.009G091500, Phvul.006G058800
